Arginine biosynthesis in Fluoribacter dumoffii Tex-KL

Genome GCF_000236145.1 (Gammaproteobacteria); 8 of 12 orthologous groups present.

- ArgA, N-acetylglutamate synthase (COG1246; EC 2.3.1.1): KQQ_RS06635 (WP_010653433.1, 163 aa), KQQ_RS12040 (WP_010654444.1, 178 aa), KQQ_RS18380 (WP_231296984.1, 144 aa)
- ArgD, Acetylornithine aminotransferase (COG4992; EC 2.6.1.11;EC 2.6.1.17): KQQ_RS00175 (WP_010652155.1, 389 aa)
- ArgE, Acetylornithine deacetylase (COG0624; EC 3.5.1.16): KQQ_RS04880 (WP_010653093.1, 386 aa), KQQ_RS08395 (WP_081465862.1, 411 aa), KQQ_RS10445 (WP_010654146.1, 469 aa), KQQ_RS11280 (WP_010654304.1, 390 aa), KQQ_RS11885 (WP_010654416.1, 428 aa)
- CarA, Carbamoylphosphate synthase small subunit (COG0505; EC 6.3.5.5): KQQ_RS11950 (WP_019350117.1, 370 aa)
- CarB, Carbamoylphosphate synthase large subunit (COG0458; EC 6.3.5.5): KQQ_RS01905 (WP_010652524.1, 1067 aa)
- ArgF, Ornithine carbamoyltransferase (COG0078; EC 2.1.3.3): KQQ_RS11170 (WP_010654282.1, 355 aa)
- ArgG, Argininosuccinate synthase (COG0137; EC 6.3.4.5): KQQ_RS07015 (WP_010653504.1, 403 aa)
- ArgH, Argininosuccinate lyase (COG0165; EC 4.3.2.1): KQQ_RS07020 (WP_010653505.1, 411 aa)
Not found in this genome: ArgJ (COG1364), ArgB (COG0548), ArgC (COG0002), ArgD (COG0160)
